One subsystem of Zebrafish-GEM, a genome-scale metabolic model of Danio rerio, version 2.1.0: 55 reactions and 11 genes.

1. long-chain-fatty-acid-CoA ligase (lauric acid), EC 6.2.1.3
   ATP + CoA + lauric acid -> AMP + lauroyl-CoA + PPi  (endoplasmic reticulum)
   Genes: acsl4a or acsbg1 or acsl3b or acsbg2 or slc27a2b or acsl1a or acsl6 or acsl5

2. long-chain-fatty-acid-CoA ligase (tridecylic acid), EC 6.2.1.3
   ATP + CoA + tridecylic acid -> AMP + PPi + tridecanoyl-CoA  (endoplasmic reticulum)
   Genes: acsl4a or acsbg1 or acsl3b or acsbg2 or slc27a2b or acsl1a or acsl6 or acsl5

3. long-chain-fatty-acid-CoA ligase (myristic acid), EC 6.2.1.3
   ATP + CoA + myristic acid -> AMP + myristoyl-CoA + PPi  (endoplasmic reticulum)
   Genes: acsl4a or acsbg1 or acsl3b or acsbg2 or slc27a2b or acsl1a or acsl6 or acsl5

4. long-chain-fatty-acid-CoA ligase (physeteric acid), EC 6.2.1.3
   ATP + CoA + physeteric acid -> 5-tetradecenoyl-CoA + AMP + PPi  (endoplasmic reticulum)
   Genes: acsl4a or acsbg1 or acsl3b or acsbg2 or slc27a2b or acsl1a or acsl6 or acsl5

5. long-chain-fatty-acid-CoA ligase ((9E)-tetradecenoic acid), EC 6.2.1.3
   (9E)-tetradecenoic acid + ATP + CoA -> (9E)-tetradecenoyl-CoA + AMP + PPi  (endoplasmic reticulum)
   Genes: acsl4a or acsbg1 or acsl3b or acsbg2 or slc27a2b or acsl1a or acsl6 or acsl5

6. long-chain-fatty-acid-CoA ligase ((7Z)-tetradecenoic acid), EC 6.2.1.3
   (7Z)-tetradecenoic acid + ATP + CoA -> (7Z)-tetradecenoyl-CoA + AMP + PPi  (endoplasmic reticulum)
   Genes: acsl4a or acsbg1 or acsl3b or acsbg2 or slc27a2b or acsl1a or acsl6 or acsl5

7. long-chain-fatty-acid-CoA ligase (pentadecylic acid), EC 6.2.1.3
   ATP + CoA + pentadecylic acid -> AMP + pentadecanoyl-CoA + PPi  (endoplasmic reticulum)
   Genes: acsl4a or acsbg1 or acsl3b or acsbg2 or slc27a2b or acsl1a or acsl6 or acsl5

8. Palmitate:CoA ligase (AMP-forming), EC 6.2.1.3
   ATP + CoA + palmitate -> AMP + palmitoyl-CoA + PPi  (endoplasmic reticulum)
   Genes: acsl4a or acsbg1 or acsl3b or acsbg2 or slc27a2b or acsl1a or acsl6 or acsl5
   Evidence: PMID 8584017, 10548543, 17379924, 17681178

9. long-chain-fatty-acid-CoA ligase (7-palmitoleic acid), EC 6.2.1.3
   7-palmitoleic acid + ATP + CoA -> 7-hexadecenoyl-CoA + AMP + PPi  (endoplasmic reticulum)
   Genes: acsl4a or acsbg1 or acsl3b or acsbg2 or slc27a2b or acsl1a or acsl6 or acsl5

10. long-chain-fatty-acid-CoA ligase (palmitolate), EC 6.2.1.3
   ATP + CoA + palmitolate -> AMP + palmitoleoyl-CoA + PPi  (endoplasmic reticulum)
   Genes: acsl4a or acsbg1 or acsl3b or acsbg2 or slc27a2b or acsl1a or acsl6 or acsl5
   Evidence: PMID 8584017, 9784915, 10479480

11. long-chain-fatty-acid-CoA ligase (margaric acid), EC 6.2.1.3
   ATP + CoA + margaric acid -> AMP + heptadecanoyl-CoA + PPi  (endoplasmic reticulum)
   Genes: acsl4a or acsbg1 or acsl3b or acsbg2 or slc27a2b or acsl1a or acsl6 or acsl5

12. long-chain-fatty-acid-CoA ligase ((10Z)-heptadecenoic acid), EC 6.2.1.3
   (10Z)-heptadecenoic acid + ATP + CoA -> (10Z)-heptadecenoyl-CoA + AMP + PPi  (endoplasmic reticulum)
   Genes: acsl4a or acsbg1 or acsl3b or acsbg2 or slc27a2b or acsl1a or acsl6 or acsl5

13. long-chain-fatty-acid-CoA ligase (9-heptadecylenic acid), EC 6.2.1.3
   9-heptadecylenic acid + ATP + CoA -> 9-heptadecenoyl-CoA + AMP + PPi  (endoplasmic reticulum)
   Genes: acsl4a or acsbg1 or acsl3b or acsbg2 or slc27a2b or acsl1a or acsl6 or acsl5

14. long-chain-fatty-acid-CoA ligase (stearate), EC 6.2.1.3
   ATP + CoA + stearate -> AMP + PPi + stearoyl-CoA  (endoplasmic reticulum)
   Genes: acsl4a or acsbg1 or acot20 or acot21 or acot22 or acsl3b or acsbg2 or slc27a2b or acsl1a or acsl6 or acsl5
   Evidence: PMID 8584017

15. long-chain-fatty-acid-CoA ligase (oleate), EC 6.2.1.3
   ATP + CoA + oleate -> AMP + oleoyl-CoA + PPi  (endoplasmic reticulum)
   Genes: acsl4a or acsbg1 or acsl3b or acsbg2 or slc27a2b or acsl1a or acsl6 or acsl5
   Evidence: PMID 8584017

16. long-chain-fatty-acid-CoA ligase (elaidate), EC 6.2.1.3
   ATP + CoA + elaidate -> (9E)-octadecenoyl-CoA + AMP + PPi  (endoplasmic reticulum)
   Genes: acsl4a or acsbg1 or acsl3b or acsbg2 or slc27a2b or acsl1a or acsl6 or acsl5

17. long-chain-fatty-acid-CoA ligase ((13Z)-octadecenoic acid), EC 6.2.1.3
   (13Z)-octadecenoic acid + ATP + CoA -> (13Z)-octadecenoyl-CoA + AMP + PPi  (endoplasmic reticulum)
   Genes: acsl4a or acsbg1 or acsl3b or acsbg2 or slc27a2b or acsl1a or acsl6 or acsl5

18. long-chain-fatty-acid-CoA ligase (cis-vaccenic acid), EC 6.2.1.3
   ATP + cis-vaccenic acid + CoA -> AMP + cis-vaccenoyl-CoA + PPi  (endoplasmic reticulum)
   Genes: acsl4a or acsbg1 or acsl3b or acsbg2 or slc27a2b or acsl1a or acsl6 or acsl5

19. long-chain-fatty-acid-CoA ligase ((6Z,9Z)-octadecadienoic acid), EC 6.2.1.3
   (6Z,9Z)-octadecadienoic acid + ATP + CoA -> (6Z,9Z)-octadecadienoyl-CoA + AMP + PPi  (endoplasmic reticulum)
   Genes: acsl4a or acsbg1 or acsl3b or acsbg2 or slc27a2b or acsl1a or acsl6 or acsl5

20. long-chain-fatty-acid-CoA ligase (nonadecylic acid), EC 6.2.1.3
   ATP + CoA + nonadecylic acid -> AMP + nonadecanoyl-CoA + PPi  (endoplasmic reticulum)
   Genes: acsl4a or acsbg1 or acsl3b or acsbg2 or slc27a2b or acsl1a or acsl6 or acsl5

21. long-chain-fatty-acid-CoA ligase (eicosanoate), EC 6.2.1.3
   ATP + CoA + eicosanoate -> AMP + eicosanoyl-CoA + PPi  (endoplasmic reticulum)
   Genes: acsl4a or acsbg1 or acsl3b or acsbg2 or slc27a2b or acsl1a or acsl6 or acsl5

22. long-chain-fatty-acid-CoA ligase (cis-gondoic acid), EC 6.2.1.3
   ATP + cis-gondoic acid + CoA -> (11Z)-eicosenoyl-CoA + AMP + PPi  (endoplasmic reticulum)
   Genes: acsl4a or acsbg1 or acsl3b or acsbg2 or slc27a2b or acsl1a or acsl6 or acsl5

23. long-chain-fatty-acid-CoA ligase ((13Z)-eicosenoic acid), EC 6.2.1.3
   (13Z)-eicosenoic acid + ATP + CoA -> (13Z)-eicosenoyl-CoA + AMP + PPi  (endoplasmic reticulum)
   Genes: acsl4a or acsbg1 or acsl3b or acsbg2 or slc27a2b or acsl1a or acsl6 or acsl5

24. long-chain-fatty-acid-CoA ligase (9-eicosenoic acid), EC 6.2.1.3
   9-eicosenoic acid + ATP + CoA -> 9-eicosenoyl-CoA + AMP + PPi  (endoplasmic reticulum)
   Genes: acsl4a or acsbg1 or acsl3b or acsbg2 or slc27a2b or acsl1a or acsl6 or acsl5

25. long-chain-fatty-acid-CoA ligase (8,11-eicosadienoic acid), EC 6.2.1.3
   8,11-eicosadienoic acid + ATP + CoA -> (8Z,11Z)-eicosadienoyl-CoA + AMP + PPi  (endoplasmic reticulum)
   Genes: acsl4a or acsbg1 or acsl3b or acsbg2 or slc27a2b or acsl1a or acsl6 or acsl5

26. long-chain-fatty-acid-CoA ligase (mead acid), EC 6.2.1.3
   ATP + CoA + mead acid -> (5Z,8Z,11Z)-eicosatrienoyl-CoA + AMP + PPi  (endoplasmic reticulum)
   Genes: acsl4a or acsbg1 or acsl3b or acsbg2 or slc27a2b or acsl1a or acsl6 or acsl5

27. long-chain-fatty-acid-CoA ligase (heneicosanoic acid), EC 6.2.1.3
   ATP + CoA + heneicosanoic acid -> AMP + heneicosanoyl-CoA + PPi  (endoplasmic reticulum)
   Genes: acsl4a or acsbg1 or acsl3b or acsbg2 or slc27a2b or acsl1a or acsl6 or acsl5

28. long-chain-fatty-acid-CoA ligase (behenic acid), EC 6.2.1.3
   ATP + behenic acid + CoA -> AMP + docosanoyl-CoA + PPi  (endoplasmic reticulum)
   Genes: acsl4a or acsbg1 or acsl3b or acsbg2 or slc27a2b or acsl1a or acsl6 or acsl5

29. long-chain-fatty-acid-CoA ligase (cis-erucic acid), EC 6.2.1.3
   ATP + cis-erucic acid + CoA -> (13Z)-docosenoyl-CoA + AMP + PPi  (endoplasmic reticulum)
   Genes: acsl4a or acsbg1 or acsl3b or acsbg2 or slc27a2b or acsl1a or acsl6 or acsl5

30. long-chain-fatty-acid-CoA ligase (cis-cetoleic acid), EC 6.2.1.3
   ATP + cis-cetoleic acid + CoA -> (11Z)-docosenoyl-CoA + AMP + PPi  (endoplasmic reticulum)
   Genes: acsl4a or acsbg1 or acsl3b or acsbg2 or slc27a2b or acsl1a or acsl6 or acsl5

31. long-chain-fatty-acid-CoA ligase (tricosanoic acid), EC 6.2.1.3
   ATP + CoA + tricosanoic acid -> AMP + PPi + tricosanoyl-CoA  (endoplasmic reticulum)
   Genes: acsl4a or acsbg1 or acsl3b or acsbg2 or slc27a2b or acsl1a or acsl6 or acsl5

32. long-chain-fatty-acid-CoA ligase (lignocerate), EC 6.2.1.3
   ATP + CoA + lignocerate -> AMP + PPi + tetracosanoyl-CoA  (endoplasmic reticulum)
   Genes: acsl4a or acsbg1 or acsl3b or acsbg2 or slc27a2b or acsl1a or acsl6 or acsl5

33. long-chain-fatty-acid-CoA ligase (nervonic acid), EC 6.2.1.3
   ATP + CoA + nervonic acid -> (15Z)-tetracosenoyl-CoA + AMP + PPi  (endoplasmic reticulum)
   Genes: acsl4a or acsbg1 or acsl3b or acsbg2 or slc27a2b or acsl1a or acsl6 or acsl5

34. long-chain-fatty-acid-CoA ligase (cerotic acid), EC 6.2.1.3
   ATP + cerotic acid + CoA -> AMP + hexacosanoyl-CoA + PPi  (endoplasmic reticulum)
   Genes: acsl4a or acsbg1 or acsl3b or acsbg2 or slc27a2b or acsl1a or acsl6 or acsl5

35. long-chain-fatty-acid-CoA ligase (ximenic acid), EC 6.2.1.3
   ATP + CoA + ximenic acid -> AMP + hexacosenoyl-CoA + PPi  (endoplasmic reticulum)
   Genes: acsl4a or acsbg1 or acsl3b or acsbg2 or slc27a2b or acsl1a or acsl6 or acsl5

36. long-chain-fatty-acid-CoA ligase (linolenate), EC 6.2.1.3
   ATP + CoA + linolenate -> AMP + linolenoyl-CoA + PPi  (endoplasmic reticulum)
   Genes: acsl4a or acsbg1 or acsl3b or acsbg2 or slc27a2b or acsl1a or acsl6 or acsl5

37. long-chain-fatty-acid-CoA ligase (stearidonic acid), EC 6.2.1.3
   ATP + CoA + stearidonic acid -> (6Z,9Z,12Z,15Z)-octadecatetraenoyl-CoA + AMP + PPi  (endoplasmic reticulum)
   Genes: acsl4a or acsbg1 or acsl3b or acsbg2 or slc27a2b or acsl1a or acsl6 or acsl5

38. long-chain-fatty-acid-CoA ligase (omega-3-arachidonic acid), EC 6.2.1.3
   ATP + CoA + omega-3-arachidonic acid -> (8Z,11Z,14Z,17Z)-eicosatetraenoyl-CoA + AMP + PPi  (endoplasmic reticulum)
   Genes: acsl4a or acsbg1 or acsl3b or acsbg2 or slc27a2b or acsl1a or acsl6 or acsl5

39. long-chain-fatty-acid-CoA ligase (EPA), EC 6.2.1.3
   ATP + CoA + EPA -> (5Z,8Z,11Z,14Z,17Z)-eicosapentaenoyl-CoA + AMP + PPi  (endoplasmic reticulum)
   Genes: acsl4a or acsbg1 or acsl3b or acsbg2 or slc27a2b or acsl1a or acsl6 or acsl5
   Evidence: PMID 10479480, 9784915

40. long-chain-fatty-acid-CoA ligase (DPA), EC 6.2.1.3
   ATP + CoA + DPA -> (7Z,10Z,13Z,16Z,19Z)-docosapentaenoyl-CoA + AMP + PPi  (endoplasmic reticulum)
   Genes: acsl4a or acsbg1 or acsl3b or acsbg2 or slc27a2b or acsl1a or acsl6 or acsl5

41. long-chain-fatty-acid-CoA ligase ((9Z,12Z,15Z,18Z,21Z)-TPA), EC 6.2.1.3
   (9Z,12Z,15Z,18Z,21Z)-TPA + ATP + CoA -> (9Z,12Z,15Z,18Z,21Z)-tetracosapentaenoyl-CoA + AMP + PPi  (endoplasmic reticulum)
   Genes: acsl4a or acsbg1 or acsl3b or acsbg2 or slc27a2b or acsl1a or acsl6 or acsl5

42. long-chain-fatty-acid-CoA ligase ((6Z,9Z,12Z,15Z,18Z,21Z)-THA), EC 6.2.1.3
   (6Z,9Z,12Z,15Z,18Z,21Z)-THA + ATP + CoA -> (6Z,9Z,12Z,15Z,18Z,21Z)-tetracosahexaenoyl-CoA + AMP + PPi  (endoplasmic reticulum)
   Genes: acsl4a or acsbg1 or acsl3b or acsbg2 or slc27a2b or acsl1a or acsl6 or acsl5
   Evidence: PMID 9784915

43. long-chain-fatty-acid-CoA ligase (DHA), EC 6.2.1.3
   ATP + CoA + DHA -> (4Z,7Z,10Z,13Z,16Z,19Z)-docosahexaenoyl-CoA + AMP + PPi  (endoplasmic reticulum)
   Genes: acsl4a or acsbg1 or acsl3b or acsbg2 or slc27a2b or acsl1a or acsl6 or acsl5

44. long-chain-fatty-acid-CoA ligase ((11Z,14Z,17Z)-eicosatrienoic acid), EC 6.2.1.3
   (11Z,14Z,17Z)-eicosatrienoic acid + ATP + CoA -> (11Z,14Z,17Z)-eicosatrienoyl-CoA + AMP + PPi  (endoplasmic reticulum)
   Genes: acsl4a or acsbg1 or acsl3b or acsbg2 or slc27a2b or acsl1a or acsl6 or acsl5

45. long-chain-fatty-acid-CoA ligase (13,16,19-docosatrienoic acid), EC 6.2.1.3
   13,16,19-docosatrienoic acid + ATP + CoA -> 13,16,19-docosatrienoyl-CoA + AMP + PPi  (endoplasmic reticulum)
   Genes: acsl4a or acsbg1 or acsl3b or acsbg2 or slc27a2b or acsl1a or acsl6 or acsl5

46. long-chain-fatty-acid-CoA ligase (linoleate), EC 6.2.1.3
   ATP + CoA + linoleate -> AMP + linoleoyl-CoA + PPi  (endoplasmic reticulum)
   Genes: acsl4a or acsbg1 or acsl3b or acsbg2 or slc27a2b or acsl1a or acsl6 or acsl5
   Evidence: PMID 8584017

47. long-chain-fatty-acid-CoA ligase (gamma-linolenate), EC 6.2.1.3
   ATP + CoA + gamma-linolenate -> AMP + gamma-linolenoyl-CoA + PPi  (endoplasmic reticulum)
   Genes: acsl4a or acsbg1 or acsl3b or acsbg2 or slc27a2b or acsl1a or acsl6 or acsl5
   Evidence: PMID 8584017

48. long-chain-fatty-acid-CoA ligase (dihomo-gamma-linolenate), EC 6.2.1.3
   ATP + CoA + dihomo-gamma-linolenate -> AMP + dihomo-gamma-linolenoyl-CoA + PPi  (endoplasmic reticulum)
   Genes: acsl4a or acsbg1 or acsl3b or acsbg2 or slc27a2b or acsl1a or acsl6 or acsl5

49. Arachidonate:CoA ligase (AMP-forming), EC 6.2.1.3
   arachidonate + ATP + CoA -> AMP + arachidonoyl-CoA + PPi  (endoplasmic reticulum)
   Genes: acsl4a or acsbg1 or acsl3b or acsbg2 or slc27a2b or acsl1a or acsl6 or acsl5
   Evidence: PMID 8584017, 12525535, 11889465

50. long-chain-fatty-acid-CoA ligase (adrenic acid), EC 6.2.1.3
   adrenic acid + ATP + CoA -> (7Z,10Z,13Z,16Z)-docosatetraenoyl-CoA + AMP + PPi  (endoplasmic reticulum)
   Genes: acsl4a or acsbg1 or acsl3b or acsbg2 or slc27a2b or acsl1a or acsl6 or acsl5

51. long-chain-fatty-acid-CoA ligase ((9Z,12Z,15Z,18Z)-TTA), EC 6.2.1.3
   (9Z,12Z,15Z,18Z)-TTA + ATP + CoA -> (9Z,12Z,15Z,18Z)-tetracosatetraenoyl-CoA + AMP + PPi  (endoplasmic reticulum)
   Genes: acsl4a or acsbg1 or acsl3b or acsbg2 or slc27a2b or acsl1a or acsl6 or acsl5

52. long-chain-fatty-acid-CoA ligase ((6Z,9Z,12Z,15Z,18Z)-TPA), EC 6.2.1.3
   (6Z,9Z,12Z,15Z,18Z)-TPA + ATP + CoA -> (6Z,9Z,12Z,15Z,18Z)-tetracosapentaenoyl-CoA + AMP + PPi  (endoplasmic reticulum)
   Genes: acsl4a or acsbg1 or acsl3b or acsbg2 or slc27a2b or acsl1a or acsl6 or acsl5
   Evidence: PMID 10479480, 9784915

53. long-chain-fatty-acid-CoA ligase ((4Z,7Z,10Z,13Z,16Z)-DPA), EC 6.2.1.3
   (4Z,7Z,10Z,13Z,16Z)-DPA + ATP + CoA -> (4Z,7Z,10Z,13Z,16Z)-docosapentaenoyl-CoA + AMP + PPi  (endoplasmic reticulum)
   Genes: acsl4a or acsbg1 or acsl3b or acsbg2 or slc27a2b or acsl1a or acsl6 or acsl5

54. long-chain-fatty-acid-CoA ligase ((11Z,14Z)-eicosadienoic acid), EC 6.2.1.3
   (11Z,14Z)-eicosadienoic acid + ATP + CoA -> (11Z,14Z)-eicosadienoyl-CoA + AMP + PPi  (endoplasmic reticulum)
   Genes: acsl4a or acsbg1 or acsl3b or acsbg2 or slc27a2b or acsl1a or acsl6 or acsl5

55. long-chain-fatty-acid-CoA ligase ((13Z,16Z)-docosadienoic acid), EC 6.2.1.3
   (13Z,16Z)-docosadienoic acid + ATP + CoA -> (13Z,16Z)-docosadienoyl-CoA + AMP + PPi  (endoplasmic reticulum)
   Genes: acsl4a or acsbg1 or acsl3b or acsbg2 or slc27a2b or acsl1a or acsl6 or acsl5

Genes: acsl4a, acsbg1, acsl3b, acsbg2, slc27a2b, acsl1a, acsl6, acsl5, acot20, acot21, acot22

Subsystem: Fatty acid activation (endoplasmic reticular)